One subsystem of Aliivibrio_sp__A17_bc61__testmultiplegenomes_RAST_fbamodel_SEED_model (TheMEMOLab/SalmonMicrobialGenomeAtlas_SMGA), a genome-scale metabolic model of Aliivibrio sp.: 12 reactions and 10 genes.
The model file names no subsystems; reactions are grouped by the subsystem or pathway that their identifiers have in BiGG, VMH, KEGG or MetaCyc, so a group may be only a fragment of its pathway.

- NADP + 2-C-methyl-D-erythritol4-phosphate ⇌ NADPH + H+ + 1-deoxy-D-xylulose5-phosphate in the cytosol_0. 1-Deoxy-D-xylulose-5-phosphate isomeroreductase (EC 1.1.1.267), encoded by Aliivibrio_sp._A17_bc61__testmultiplegenomes.RAST.CDS.1733.
- 2 NADPH + 2 H+ + HMG-CoA → 2 NADP + CoA + Mevalonic acid in the cytosol_0. Mevalonate NADP plus oxidoreductase CoA acylating (EC 1.1.1.34), encoded by Aliivibrio_sp._A17_bc61__testmultiplegenomes.RAST.CDS.3875.
- NADH + H+ + 1-Hydroxy-2-methyl-2-butenyl 4-diphosphate → H2O + NAD + DMAPP in the cytosol_0. 1-hydroxy-2-methyl-2-(E)-butenyl 4-diphosphate reductase (dmpp) (EC 1.17.1.2), encoded by Aliivibrio_sp._A17_bc61__testmultiplegenomes.RAST.CDS.95.
- Isopentenyldiphosphate ⇌ DMAPP in the cytosol_0. Isopentenyl-diphosphate delta3-delta2-isomerase (EC 5.3.3.2), encoded by Aliivibrio_sp._A17_bc61__testmultiplegenomes.RAST.CDS.10 or Aliivibrio_sp._A17_bc61__testmultiplegenomes.RAST.CDS.3507.
- Isopentenyldiphosphate + DMAPP → PPi + H+ + Geranyldiphosphate in the cytosol_0. Dimethylallyl-diphosphate:isopentenyl-diphosphate (EC 2.5.1.1), encoded by Aliivibrio_sp._A17_bc61__testmultiplegenomes.RAST.CDS.359.
- Isopentenyldiphosphate + Geranyldiphosphate → PPi + H+ + Farnesyldiphosphate in the cytosol_0. Geranyl-diphosphate:isopentenyl-diphosphate geranyltrans-transferase (EC 2.5.1.10), encoded by Aliivibrio_sp._A17_bc61__testmultiplegenomes.RAST.CDS.359.
- 5 Isopentenyldiphosphate + Farnesyldiphosphate → 5 PPi + 5 H+ + Farnesylfarnesylgeraniol in the cytosol_0. 2E 6E farnesyl diphosphate isopentenyl diphosphate farnesyltranstransferase adding 5 isopentenyl units (EC 2.5.1.90), encoded by Aliivibrio_sp._A17_bc61__testmultiplegenomes.RAST.CDS.2602.
- CTP + 2-C-methyl-D-erythritol4-phosphate → PPi + 4--cytidine5-diphospho-2-C-methyl-D-erythritol in the cytosol_0. CTP: 2-C-Methyl-D-erythritol 4-phosphate cytidylyltransferase (EC 2.7.7.60), encoded by Aliivibrio_sp._A17_bc61__testmultiplegenomes.RAST.CDS.1822.
- ATP + 4--cytidine5-diphospho-2-C-methyl-D-erythritol → ADP + H+ + 2-phospho-4--cytidine5-diphospho-2-C-methyl-D-erythritol in the cytosol_0. ATP 4 Cytidine 5 diphospho 2 C methyl D erythritol 2 phosphotransferase (EC 2.7.1.148), encoded by Aliivibrio_sp._A17_bc61__testmultiplegenomes.RAST.CDS.417.
- 2-phospho-4--cytidine5-diphospho-2-C-methyl-D-erythritol ⇌ CMP + 2-C-methyl-D-erythritol2-4-cyclodiphosphate in the cytosol_0. 2 Phospho 4 cytidine 5 diphospho 2 C methyl D erythritol CMP lyase cyclizing (EC 4.6.1.12), encoded by Aliivibrio_sp._A17_bc61__testmultiplegenomes.RAST.CDS.1821.
- NADPH + H+ + 1-Hydroxy-2-methyl-2-butenyl 4-diphosphate → H2O + NADP + Isopentenyldiphosphate in the cytosol_0. isopentenyl-diphosphate:NAD(P)+ oxidoreductase (EC 1.17.1.2), encoded by Aliivibrio_sp._A17_bc61__testmultiplegenomes.RAST.CDS.95.
- trans,trans,cis-Geranylgeranyl diphosphate + 7 Isopentenyldiphosphate → 7 PPi + Bactoprenyl diphosphate + 7 H+ in the cytosol_0. 2E 6E farnesyl diphosphate isopentenyl diphosphate cistransferase adding 8 isopentenyl units (EC 2.5.1.31), encoded by unknown gene.

Subsystem: Terpenoid backbone biosynthesis